Riboflavin biosynthesis in Secundilactobacillus similis DSM 23365 = JCM 2765

Class: Cofactor biosynthesis. Proteins placed by automatic annotation (unreviewed entries).

Sub-pathway: 2-hydroxy-3-oxobutyl phosphate from D-ribulose 5-phosphate
Step 1 of 1: 3,4-dihydroxy-2-butanone-4-phosphate synthase (EC 4.1.99.12); GTP cyclohydrolase II (EC 3.5.4.25). Genes: ribA (FD14_GL000484, A0A0R2F9P6)
  D-ribulose 5-phosphate = (2S)-2-hydroxy-3-oxobutyl phosphate + formate + H(+) [RHEA:18457]
  GTP + 4 H2O = 2,5-diamino-6-hydroxy-4-(5-phosphoribosylamino)-pyrimidine + formate + 2 phosphate + 3 H(+) [RHEA:23704]

Sub-pathway: 5-amino-6-(D-ribitylamino)uracil from GTP
Step 2 of 4: diaminohydroxyphosphoribosylaminopyrimidine deaminase (EC 3.5.4.26); 5-amino-6-(5-phosphoribosylamino)uracil reductase (EC 1.1.1.193). Genes: FD14_GL000486 (A0A0R2FGB2)
  2,5-diamino-6-hydroxy-4-(5-phosphoribosylamino)-pyrimidine + H2O + H(+) = 5-amino-6-(5-phospho-D-ribosylamino)uracil + NH4(+) [RHEA:21868]
  5-amino-6-(5-phospho-D-ribitylamino)uracil + NADP(+) = 5-amino-6-(5-phospho-D-ribosylamino)uracil + NADPH + H(+) [RHEA:17845]

Sub-pathway: riboflavin from 2-hydroxy-3-oxobutyl phosphate and 5-amino-6-(D-ribitylamino)uracil
Step 1 of 2: 6,7-dimethyl-8-ribityllumazine synthase (EC 2.5.1.78). Genes: ribH (FD14_GL000483, A0A0R2F9G7)
  (2S)-2-hydroxy-3-oxobutyl phosphate + 5-amino-6-(D-ribitylamino)uracil = 6,7-dimethyl-8-(1-D-ribityl)lumazine + phosphate + 2 H2O + H(+) [RHEA:26152]
